Organism: Catagonus wagneri. Proteins placed by automatic annotation (unreviewed entries).

Member: alkylglycerone-phosphate synthase (EC 2.5.1.26). Genes: AGPS (A0A8C3VNQ0)
  a long chain fatty alcohol + a 1-acylglycerone 3-phosphate = a 1-O-alkylglycerone 3-phosphate + a long-chain fatty acid + H(+) [RHEA:36171]
Member: alkylglycerone-phosphate synthase (EC 2.5.1.26). Genes: AGPS (A0A8C3VKY5)
  a long chain fatty alcohol + a 1-acylglycerone 3-phosphate = a 1-O-alkylglycerone 3-phosphate + a long-chain fatty acid + H(+) [RHEA:36171]
  1-hexadecanoylglycerone 3-phosphate + a long-chain fatty acid = a 1-acylglycerone 3-phosphate + hexadecanoate [RHEA:40727]
  1-hexadecanoylglycerone 3-phosphate + hexadecan-1-ol = 1-O-hexadecylglycerone 3-phosphate + hexadecanoate + H(+) [RHEA:40659]

Pathway: ether lipid biosynthesis (glycerolipid metabolism) in Catagonus wagneri.
